DUMP biosynthesis in Aerococcus suis

Class: Pyrimidine metabolism. Proteins placed by automatic annotation (unreviewed entries).

Sub-pathway: dUMP from dCTP
Step 1 of 1: dCTP deaminase (dUMP-forming) (EC 3.5.4.30). Genes: dcd (SAMN04487984_0467, A0A1W1Y838)
  dCTP + 2 H2O = dUMP + NH4(+) + diphosphate [RHEA:19205]
